Organism: Lolium perenne
Source: MapMan bin assignment (PLAZA 5.0)

Genes assigned to this bin (2):
- V3.Lp_chr4_0G1726
- V3.Lp_chr4_0G1730

MapMan bin: Coenzyme metabolism > prenylquinone biosynthesis > ubiquinone biosynthesis > hydroxylase (COQ6)
Identifier: 7.8.3.4
Parent bin: Coenzyme metabolism > prenylquinone biosynthesis > ubiquinone biosynthesis
